EMBL GEMs Gemmata obscuriglobus UQM 2246: Reactions with no subsystem
Organism: Gemmata obscuriglobus UQM 2246
10 reactions and 7 genes.

1. L-alanine dehydrogenase, EC 1.4.1.1
   H+ + NADH + Ammonium + Pyruvate -> L-Alanine + H2O + NAD+  (cytosol)
   Genes: WP_010036661.1

2. Biomass reaction
   0.000215957 10-Formyltetrahydrofolate + 0.497466 L-Alanine + 0.000215957 S-Adenosyl-L-methionine + 0.286451 L-Arginine + 0.233442 L-Asparagine + 0.233442 L-Aspartate + 52.4155 ATP + 0.00504062 Calcium + 0.00504062 Chloride + 0.000557809 CoA + 9.68419e-05 Co2+ + 0.129292 CTP + 0.000686609 Cu2+ + 0.0886878 L-Cysteine + 0.0253397 DATP + 0.0261638 DCTP + 0.0261638 DGTP + 0.0253397 DTTP + 0.000215957 FAD + 0.00650293 Fe2+ + 0.00756142 Fe3+ + 0.254849 L-Glutamine + 0.254849 L-Glutamate + 0.59329 Glycine + 0.208303 GTP + 47.0666 H2O + 0.0917461 L-Histidine + 0.281354 L-Isoleucine + 0.189029 Potassium + 0.436303 L-Leucine + 0.332324 L-Lysine + 0.148832 L-Methionine + 0.00840103 Magnesium + 0.000215957 5,10-Methylenetetrahydrofolate + 0.000669178 Mn2+ + 9.68419e-05 Menaquinol 8 + 0.00177318 NAD+ + 0.000432883 NADP+ + 0.179414 L-Phenylalanine + 0.214074 L-Proline + 0.000215957 Pyridoxal 5'-phosphate + 0.000215957 Riboflavin + 0.208977 L-Serine + 0.004201 Sulfate + 0.000215957 5,6,7,8-Tetrahydrofolate + 0.000215957 Thiamine diphosphate + 0.245675 L-Threonine + 0.0550478 L-Tryptophan + 0.133541 L-Tyrosine + 0.0968419 Undecaprenyl-diphospho-N-acetylmuramoyl-(N-acetylglucosamine)-L-ala-D-glu-meso-2,6-diaminopimeloyl-D-ala-D-ala + 0.139553 UTP + 0.409798 L-Valine + 0.000330231 Zinc -> 52.2462 ADP + 52.2462 H+ + 52.242 Phosphate + 0.749462 Diphosphate  (cytosol)

3. Alcohol dehydrogenase (propanol), EC 1.1.1.202
   NAD+ + 1-Propanol <-> H+ + NADH + Propanal  (cytosol)
   Genes: WP_010040037.1

4. 4 carboxymuconolactone decarboxylase, EC 4.1.1.44
   4-Carboxymuconolactone -> CO2 + H+ + 5-Oxo-4,5-dihydrofuran-2-acetate  (cytosol)

5. Oxygen Independent coproporphyrinogen-III oxidase
   2 S-Adenosyl-L-methionine + Coproporphyrinogen III + 2 NADPH + 2 Ferredoxin (oxidized form 4:2) -> 2 CO2 + 2 5'-Deoxyadenosine + 2 H+ + 2 L-Methionine + 2 NADP+ + Protoporphyrinogen IX + 2 Ferredoxin (reduced form 4:2)  (cytosol)
   Genes: WP_029601081.1

6. Cysteine transaminase irreversible, EC 2.6.1.3
   L-Glutamate + Mercaptopyruvate -> 2-Oxoglutarate + L-Cysteine  (cytosol)

7. Cysteine lyase (nadph)
   L-Cysteine + H+ + NADPH -> L-Alanine + Hydrogen sulfide + NADP+  (cytosol)
   Genes: WP_010044959.1

8. Glutathione peroxidase
   Oxidized glutathione + 2 H2O <-> 2 Reduced glutathione + Hydrogen peroxide  (extracellular space)
   Genes: WP_010050994.1

9. IMP cyclohydrolase, EC 3.5.4.10
   5-Formamido-1-(5-phospho-D-ribosyl)imidazole-4-carboxamide -> H2O + IMP  (cytosol)
   Genes: WP_010050174.1

10. Phosphoglycerate kinase
   3-Phospho-D-glyceroyl phosphate + ADP <-> 3-Phospho-D-glycerate + ATP  (cytosol)
   Genes: WP_010042044.1

Genes: WP_010036661.1, WP_010040037.1, WP_029601081.1, WP_010044959.1, WP_010050994.1, WP_010050174.1, WP_010042044.1